L-serine biosynthesis in Streptomyces venezuelae

Class: Amino-acid biosynthesis. Proteins placed by automatic annotation (unreviewed entries).

Sub-pathway: L-serine from 3-phospho-D-glycerate
Step 1 of 3: phosphoglycerate dehydrogenase (EC 1.1.1.95); 2-oxoglutarate reductase (EC 1.1.1.399). Genes: DEJ47_27245 (A0A5P2BGP3)
  (2R)-3-phosphoglycerate + NAD(+) = 3-phosphooxypyruvate + NADH + H(+) [RHEA:12641]
  (R)-2-hydroxyglutarate + NAD(+) = 2-oxoglutarate + NADH + H(+) [RHEA:49612]
Step 2 of 3: phosphoserine transaminase (EC 2.6.1.52). Genes: serC (DEJ47_16820, A0A5P2BD37)
  O-phospho-L-serine + 2-oxoglutarate = 3-phosphooxypyruvate + L-glutamate [RHEA:14329]
  4-(phosphooxy)-L-threonine + 2-oxoglutarate = (R)-3-hydroxy-2-oxo-4-phosphooxybutanoate + L-glutamate [RHEA:16573]
Step 3 of 3: phosphoserine phosphatase (EC 3.1.3.3). Genes: serB (DEJ47_07875, A0A5P2B7G6)
  O-phospho-D-serine + H2O = D-serine + phosphate [RHEA:24873]
  O-phospho-L-serine + H2O = L-serine + phosphate [RHEA:21208]
